One subsystem of EMBL GEMs Oceanospirillum multiglobuliferum ATCC 33336, a genome-scale metabolic model of Oceanospirillum multiglobuliferum ATCC 33336: 3 reactions and 3 genes.
The model file names no subsystems; reactions are grouped by the subsystem or pathway that their identifiers have in BiGG, VMH, KEGG or MetaCyc, so a group may be only a fragment of its pathway.

1. Adenylate kinase
   CMP + CTP ⇌ 2 CDP  (cytosol)
   Genes: WP_078743980.1

2. Adenylate kinase
   CTP + DCMP ⇌ CDP + DCDP  (cytosol)
   Genes: WP_078743980.1

3. Sulfate adenylyltransferase, EC 2.7.7.4
   ATP + H+ + Sulfate → Adenosine 5'-phosphosulfate + Diphosphate  (cytosol)
   Genes: WP_078744316.1 and WP_078744317.1

Subsystem: Nucleotides